A KEGG organism pathway
Organism: Vreelandella olivaria (Prokaryotes > Bacteria > other Gammaproteobacteria > Vreelandella)
The steps and any description are KEGG's general ones. This genome's genes are matched to them by orthology.

Reaction sequence 1:
Step 1: Uracil <=> 5,6-Dihydrouracil. 5,6-Dihydrouracil + NAD+ <=> Uracil + NADH + H+ (R00977, EC 1.3.1.1). Catalysed by dihydropyrimidine dehydrogenase (NAD+) subunit PreT: HORIV_61270; dihydropyrimidine dehydrogenase (NAD+) subunit PreA: HORIV_61310.
Step 2: 5,6-Dihydrouracil <=> 3-Ureidopropionate. 5,6-Dihydrouracil + H2O <=> 3-Ureidopropionate (R02269, EC 3.5.2.2). Catalysed by dihydropyrimidinase: HORIV_61240.
Step 3: 3-Ureidopropionate => beta-Alanine. 3-Ureidopropionate + H2O <=> beta-Alanine + CO2 + Ammonia (R00905, EC 3.5.1.6). Catalysed by beta-ureidopropionase: HORIV_61220; beta-ureidopropionase / N-carbamoyl-L-amino-acid hydrolase: HORIV_62500, HORIV_63290.
Step 4: New starting compound: Thymine <=> (R)-5,6-Dihydrothymine. (R)-5,6-Dihydrothymine + NAD+ <=> Thymine + NADH + H+ (R11026, EC 1.3.1.1). Catalysed by dihydropyrimidine dehydrogenase (NAD+) subunit PreT: HORIV_61270; dihydropyrimidine dehydrogenase (NAD+) subunit PreA: HORIV_61310.
Step 5: (R)-5,6-Dihydrothymine <=> (R)-3-Ureidoisobutyrate. (R)-5,6-Dihydrothymine + H2O <=> (R)-3-Ureidoisobutyrate (R03055, EC 3.5.2.2). Catalysed by dihydropyrimidinase: HORIV_61240.
Step 6: (R)-3-Ureidoisobutyrate => (R)-3-Amino-2-methylpropanoate. (R)-3-Ureidoisobutyrate + H2O <=> (R)-3-Amino-2-methylpropanoate + CO2 + Ammonia (R04666, EC 3.5.1.6). Catalysed by beta-ureidopropionase: HORIV_61220; beta-ureidopropionase / N-carbamoyl-L-amino-acid hydrolase: HORIV_62500, HORIV_63290.

Reaction sequence 2:
Step 1: UMP <=> UDP. ATP + UMP <=> ADP + UDP (R00158, EC 2.7.4.22). Catalysed by uridylate kinase: pyrH (HORIV_07120).
Step 2: UDP <=> UTP. ATP + UDP <=> ADP + UTP (R00156, EC 2.7.4.6). Catalysed by nucleoside-diphosphate kinase: ndk (HORIV_09450).
Step 3: UTP => CTP. ATP + UTP + Ammonia <=> ADP + Orthophosphate + CTP (R00571, EC 6.3.4.2). Catalysed by CTP synthase: pyrG (HORIV_10870). Alternatively: ATP + UTP + L-Glutamine + H2O <=> ADP + Orthophosphate + CTP + L-Glutamate (R00573, EC 6.3.4.2). Catalysed by CTP synthase: pyrG.
Step 4: CTP <=> CDP. ATP + CDP <=> ADP + CTP (R00570, EC 2.7.4.6). Catalysed by nucleoside-diphosphate kinase: ndk.

Reaction sequence 3:
Step 1: L-Glutamine => Carbamoyl phosphate. 2 ATP + L-Glutamine + HCO3- + H2O <=> 2 ADP + Orthophosphate + L-Glutamate + Carbamoyl phosphate (R00575, EC 6.3.5.5). Catalysed by carbamoyl-phosphate synthase large subunit: carB (HORIV_04610); carbamoyl-phosphate synthase small subunit: carA (HORIV_04600).
Step 2: Carbamoyl phosphate => N-Carbamoyl-L-aspartate. Carbamoyl phosphate + L-Aspartate <=> Orthophosphate + N-Carbamoyl-L-aspartate (R01397, EC 2.1.3.2). Catalysed by aspartate carbamoyltransferase catalytic subunit: HORIV_00720.
Step 3: N-Carbamoyl-L-aspartate <=> (S)-Dihydroorotate. (S)-Dihydroorotate + H2O <=> N-Carbamoyl-L-aspartate (R01993, EC 3.5.2.3). Catalysed by dihydroorotase: HORIV_37210.
Step 4: (S)-Dihydroorotate <=> Orotate. (S)-Dihydroorotate + Quinone <=> Orotate + Hydroquinone (R01868, EC 1.3.5.2). Catalysed by dihydroorotate dehydrogenase: pyrD (HORIV_19880).
Step 5: Orotate + 5-Phospho-alpha-D-ribose 1-diphosphate <=> Orotidine 5'-phosphate. Orotidine 5'-phosphate + Diphosphate <=> Orotate + 5-Phospho-alpha-D-ribose 1-diphosphate (R01870, EC 2.4.2.10). Catalysed by orotate phosphoribosyltransferase: HORIV_72970.
Step 6: Orotidine 5'-phosphate => UMP. Orotidine 5'-phosphate <=> UMP + CO2 (R00965, EC 4.1.1.23). Catalysed by orotidine-5'-phosphate decarboxylase: pyrF (HORIV_44060).

Reaction sequence 4:
Step 1: UDP => dUDP. dUDP + Thioredoxin disulfide + H2O <=> Thioredoxin + UDP (R02018, EC 1.17.4.1). Catalysed by ribonucleoside-diphosphate reductase alpha chain: HORIV_01650, HORIV_27570, HORIV_27600.
Step 2: dUDP <=> dUTP. ATP + dUDP <=> ADP + dUTP (R02331, EC 2.7.4.6). Catalysed by nucleoside-diphosphate kinase: ndk.
Step 3: dUTP => dUMP. dUTP + H2O <=> dUMP + Diphosphate (R02100, EC 3.6.1.23). Catalysed by dUTP diphosphatase: dut (HORIV_06790).
Step 4: dUMP => dTMP. dUMP + 5,10-Methylenetetrahydrofolate <=> Dihydrofolate + dTMP (R02101, EC 2.1.1.45). Catalysed by thymidylate synthase: HORIV_22530.
Step 5: dTMP => dTDP. ATP + dTMP <=> ADP + dTDP (R02094, EC 2.7.4.9). Catalysed by dTMP kinase: HORIV_27290.
Step 6: dTDP <=> dTTP. ATP + dTDP <=> ADP + dTTP (R02093, EC 2.7.4.6). Catalysed by nucleoside-diphosphate kinase: ndk.

Reaction sequence 5:
Step 1: ADP => dADP. dADP + Thioredoxin disulfide + H2O <=> Thioredoxin + ADP (R02017, EC 1.17.4.1). Catalysed by ribonucleoside-diphosphate reductase alpha chain: HORIV_01650, HORIV_27570, HORIV_27600.
Step 2: dADP => dATP. ATP + dADP <=> ADP + dATP (R01137, EC 2.7.4.6). Catalysed by nucleoside-diphosphate kinase: ndk.
Step 3: New starting compound: GDP => dGDP. dGDP + Thioredoxin disulfide + H2O <=> GDP + Thioredoxin (R02019, EC 1.17.4.1). Catalysed by ribonucleoside-diphosphate reductase alpha chain: HORIV_01650, HORIV_27570, HORIV_27600.
Step 4: dGDP => dGTP. ATP + dGDP <=> ADP + dGTP (R01857, EC 2.7.4.6). Catalysed by nucleoside-diphosphate kinase: ndk.
Step 5: New starting compound: CDP => dCDP. dCDP + Thioredoxin disulfide + H2O <=> Thioredoxin + CDP (R02024, EC 1.17.4.1). Catalysed by ribonucleoside-diphosphate reductase alpha chain: HORIV_01650, HORIV_27570, HORIV_27600.
Step 6: dCDP <=> dCTP. ATP + dCDP <=> ADP + dCTP (R02326, EC 2.7.4.6). Catalysed by nucleoside-diphosphate kinase: ndk.
Step 7: New starting compound: UDP => dUDP. Reaction R02018 (HORIV_01650, HORIV_27570, HORIV_27600), as in step 1 of reaction sequence 4.
Step 8: dUDP <=> dUTP. Reaction R02331 (ndk), as in step 2 of reaction sequence 4.

Further reactions:
* 3-Oxopropanoate => 3-Hydroxypropanoate. 3-Hydroxypropanoate + NADP+ <=> 3-Oxopropanoate + NADPH + H+ (R09289, EC 1.1.1.-). Catalysed by 3-hydroxypropanoate dehydrogenase: HORIV_65630.
* Uracil => UMP. UMP + Diphosphate <=> Uracil + 5-Phospho-alpha-D-ribose 1-diphosphate (R00966, EC 2.4.2.9). Catalysed by uracil phosphoribosyltransferase: upp (HORIV_32330).
* UMP => Uridine. UMP + H2O <=> Uridine + Orthophosphate (R00963, EC 3.1.3.5). Catalysed by 5'/3'-nucleotidase: HORIV_51860.
* UMP => Uracil. UMP + H2O <=> Uracil + D-Ribose 5-phosphate (R12955, EC 3.2.2.10). Catalysed by pyrimidine/purine-5'-nucleotide nucleosidase: HORIV_37510.
* dUMP => dUDP. ATP + dUMP <=> ADP + dUDP (R02098, EC 2.7.4.9). Catalysed by dTMP kinase: HORIV_27290.
* dUMP => Deoxyuridine. dUMP + H2O <=> Deoxyuridine + Orthophosphate (R02102, EC 3.1.3.5). Catalysed by 5'/3'-nucleotidase: HORIV_51860.
* Deoxyuridine <=> Uracil. Deoxyuridine + Orthophosphate <=> Uracil + 2-Deoxy-D-ribose 1-phosphate (R02484, EC 2.4.2.4). Catalysed by thymidine phosphorylase: deoA (HORIV_16440).
* dTMP => Thymidine. dTMP + H2O <=> Thymidine + Orthophosphate (R01569, EC 3.1.3.5). Catalysed by 5'/3'-nucleotidase: HORIV_51860.
* dTMP => Thymine. dTMP + H2O <=> Thymine + 2-Deoxy-D-ribose 1-phosphate (R12956, EC 3.2.2.10). Catalysed by pyrimidine/purine-5'-nucleotide nucleosidase: HORIV_37510.
* Thymidine <=> Thymine + 2-Deoxy-D-ribose 1-phosphate. Thymidine + Orthophosphate <=> Thymine + 2-Deoxy-D-ribose 1-phosphate (R01570, EC 2.4.2.4). Catalysed by thymidine phosphorylase: deoA.
* dTTP => dTMP. dTTP + H2O <=> dTMP + Diphosphate (R11323, EC 3.6.1.9, 3.6.1.-). Catalysed by nucleoside triphosphate diphosphatase: mazG (HORIV_28090); nucleoside triphosphate pyrophosphatase: HORIV_25890.
* UTP => UMP. UTP + H2O <=> UMP + Diphosphate (R00662, EC 3.6.1.9, 3.6.1.-). Catalysed by nucleoside triphosphate diphosphatase: mazG; nucleoside triphosphate pyrophosphatase: HORIV_25890.
* UTP => dUTP. UTP + Formate <=> dUTP + CO2 + H2O (R11635, EC 1.1.98.6). Catalysed by ribonucleoside-triphosphate reductase (formate): HORIV_37790.
* CTP => CMP. CTP + H2O <=> CMP + Diphosphate (R00515, EC 3.6.1.9, 3.6.1.-). Catalysed by nucleoside triphosphate diphosphatase: mazG; nucleoside triphosphate pyrophosphatase: HORIV_25890.
* CMP => Cytosine. CMP + H2O <=> Cytosine + D-Ribose 5-phosphate (R00510, EC 3.2.2.10). Catalysed by pyrimidine/purine-5'-nucleotide nucleosidase: HORIV_37510.
* Cytosine => Uracil. Cytosine + H2O <=> Uracil + Ammonia (R00974, EC 3.5.4.1). Catalysed by cytosine/creatinine deaminase: codA (HORIV_61490).
* CMP => Cytidine. CMP + H2O <=> Cytidine + Orthophosphate (R00511, EC 3.1.3.5). Catalysed by 5'/3'-nucleotidase: HORIV_51860.
* CMP <=> CDP. ATP + CMP <=> ADP + CDP (R00512, EC 2.7.4.25). Catalysed by CMP/dCMP kinase: HORIV_30850.
* dCMP => Deoxycytidine. dCMP + H2O <=> Deoxycytidine + Orthophosphate (R01664, EC 3.1.3.5). Catalysed by 5'/3'-nucleotidase: HORIV_51860.
* dCMP <=> dCDP. ATP + dCMP <=> ADP + dCDP (R01665, EC 2.7.4.25). Catalysed by CMP/dCMP kinase: HORIV_30850.
* 2'-Deoxy-5-hydroxymethylcytidine-5'-diphosphate => 2'-Deoxy-5-hydroxymethylcytidine-5'-triphosphate. 2'-Deoxy-5-hydroxymethylcytidine-5'-diphosphate + ATP <=> 2'-Deoxy-5-hydroxymethylcytidine-5'-triphosphate + ADP (R00139, EC 2.7.4.6). Catalysed by nucleoside-diphosphate kinase: ndk.
* Deoxycytidine => Deoxyuridine. Deoxycytidine + H2O <=> Deoxyuridine + Ammonia (R02485, EC 3.5.4.5). Catalysed by cytidine deaminase: cdd (HORIV_16400).
* dCTP => dUTP. dCTP + H2O <=> dUTP + Ammonia (R02325, EC 3.5.4.13). Catalysed by dCTP deaminase: HORIV_32070.
* Cytidine => Uridine. Cytidine + H2O <=> Uridine + Ammonia (R01878, EC 3.5.4.5). Catalysed by cytidine deaminase: cdd.
* CTP => dCTP. CTP + Formate <=> dCTP + CO2 + H2O (R11636, EC 1.1.98.6). Catalysed by ribonucleoside-triphosphate reductase (formate): HORIV_37790.
* 5-Methylcytosine => Thymine. 5-Methylcytosine + H2O <=> Thymine + Ammonia (R01411, EC 3.5.4.1). Catalysed by cytosine/creatinine deaminase: codA.
* 3'-UMP => Uridine. 3'-UMP + H2O <=> Uridine + Orthophosphate (R01877, EC 3.1.3.6). Catalysed by 5'/3'-nucleotidase: HORIV_51860.
* 3'-CMP => Cytidine. 3'-CMP + H2O <=> Cytidine + Orthophosphate (R02370, EC 3.1.3.6). Catalysed by 5'/3'-nucleotidase: HORIV_51860.

Compounds on the reference map, across all species:
UDP; DNA; RNA; CMP; CTP; L-Glutamine; UTP; Urea; beta-Alanine; UMP; Uracil; CDP; 5-Phospho-alpha-D-ribose 1-diphosphate; Carbamoyl phosphate; Thymine; Thymidine; 3-Oxopropanoate; dCMP; Orotate; Uridine; (S)-Dihydroorotate; dTDP; dTMP; dUMP; Cytosine; Malonate; 5,6-Dihydrouracil; N-Carbamoyl-L-aspartate; dCTP; dTTP; dUTP; Cytidine; Deoxyuridine; 2-Deoxy-D-ribose 1-phosphate; dCDP; Barbiturate; Deoxycytidine; 3',5'-Cyclic CMP; 3-Hydroxypropanoate; Orotidine 5'-phosphate; Pseudouridine 5'-phosphate; (R)-3-Amino-2-methylpropanoate; dUDP; 3'-UMP; Carbamate; Pseudouridine; Methylmalonate; 2',3'-Cyclic CMP; 2',3'-Cyclic UMP; 5-Methylcytosine; 3-Ureidopropionate; 5-Hydroxymethyldeoxycytidylate; 5-Methylbarbiturate; 3'-CMP; P1,P4-Bis(5'-uridyl) tetraphosphate; 2'-Deoxy-5-hydroxymethylcytidine-5'-diphosphate; 2'-Deoxy-5-hydroxymethylcytidine-5'-triphosphate; 3-Oxo-3-ureidopropanoate; (Z)-3-Ureidoacrylate peracid; (Z)-3-Peroxyaminoacrylate; Aminoacrylate; Ureidoacrylate; 3-Oxo-3-ureidoisobutyrate; (R)-5,6-Dihydrothymine; (R)-3-Ureidoisobutyrate; 3',5'-Cyclic UMP

The pathway described above: Pyrimidine metabolism - Vreelandella olivaria
KEGG pathway hol00240
Class: Metabolism > Nucleotide metabolism

Modules complete in this genome:
* Pyrimidine degradation, uracil => beta-alanine, thymine => 3-aminoisobutanoate (M00046)
* Pyrimidine ribonucleotide biosynthesis, UMP => UDP/UTP,CDP/CTP (M00052)

Related pathways:
* Pentose phosphate pathway; Arginine biosynthesis; Alanine, aspartate and glutamate metabolism; Valine, leucine and isoleucine degradation; beta-Alanine metabolism
